Protoporphyrin-IX biosynthesis in Strongylocentrotus purpuratus

Class: Porphyrin-containing compound metabolism. Proteins placed by automatic annotation (unreviewed entries).

Sub-pathway: 5-aminolevulinate from glycine
Step 1 of 1: 5-aminolevulinate synthase (EC 2.3.1.37). Genes: LOC588142 (A0A7M7PV64)
  succinyl-CoA + glycine + H(+) = 5-aminolevulinate + CO2 + CoA [RHEA:12921]

Sub-pathway: coproporphyrinogen-III from 5-aminolevulinate
Step 1 of 4: porphobilinogen synthase (EC 4.2.1.24). Genes: LOC577020 (A0A7M7PQ38)
  2 5-aminolevulinate = porphobilinogen + 2 H2O + H(+) [RHEA:24064]
Step 3 of 4: uroporphyrinogen-III synthase (EC 4.2.1.75). Genes: LOC586365 (A0A7M7NV99), LOC115918631 (A0A7M7NVR0)
  hydroxymethylbilane = uroporphyrinogen III + H2O [RHEA:18965]
Step 4 of 4: uroporphyrinogen decarboxylase (EC 4.1.1.37). Genes: LOC579081 (A0A7M7RG16)
  uroporphyrinogen III + 4 H(+) = coproporphyrinogen III + 4 CO2 [RHEA:19865]

Sub-pathway: protoporphyrin-IX from protoporphyrinogen-IX
Step 1 of 1: protoporphyrinogen oxidase (EC 1.3.3.4). Genes: LOC577339 (A0A7M7NA16)
  protoporphyrinogen IX + 3 O2 = protoporphyrin IX + 3 H2O2 [RHEA:25576]

Not placed at a step:
Other members. Genes: LOC580851 (A0A7M7PFR4), LOC575537 (A0A7M7RCV3)
